Organism: Aurantimonas endophytica. Proteins placed by automatic annotation (unreviewed entries).

Sub-pathway: phenylpyruvate from prephenate
Step 1 of 1: prephenate dehydratase (EC 4.2.1.51). Genes: GGR03_001777 (A0A7W6MPB7)
  prephenate + H(+) = 3-phenylpyruvate + CO2 + H2O [RHEA:21648]

Pathway: L-phenylalanine biosynthesis (amino-acid biosynthesis) in Aurantimonas endophytica.
